# Amino acid metabolism > degradation > arginine

Organism: Utricularia gibba
Source: MapMan bin assignment (PLAZA 5.0)

Amino acid metabolism > degradation > arginine > arginase (1):
- unitig_899.g15094

Amino acid metabolism > degradation > arginine > urease (1):
- unitig_22.g6410

Amino acid metabolism > degradation > arginine > urease accessory protein activities (3):
unitig_32.g11441, unitig_37.g12512, unitig_37.g12020

Identifier: 4.2.1
Parent bin: Amino acid metabolism > degradation
Child terms with annotated genes: Amino acid metabolism > degradation > arginine > arginase (1); Amino acid metabolism > degradation > arginine > urease (1); Amino acid metabolism > degradation > arginine > urease accessory protein activities (3)
